A KEGG organism pathway
Organism: Weissella sagaensis (Prokaryotes > Bacteria > Bacilli > Weissella)
Genes are placed on KEGG's reference pathway by orthology. The organism may not use every step.
Only part of this genome's gene assignments is listed here.

[Reactions]
  Butanal => Butanoyl-CoA. Butanal + CoA + NAD+ <=> Butanoyl-CoA + NADH + H+ (R01172, EC 1.2.1.10). Catalysed by acetaldehyde dehydrogenase / alcohol dehydrogenase: adhE (AB9G37_08375).

Name of this pathway: Butanoate metabolism - Weissella sagaensis
KEGG pathway wsa00650
Class: Metabolism > Carbohydrate metabolism
